Pathway: Protein export - Streptococcus viridans
KEGG pathway svf03060
Organism: Streptococcus viridans (Prokaryotes > Bacteria > Bacilli > Streptococcus)
The steps and any description are KEGG's general ones. This genome's genes are matched to them by orthology.
Class: Genetic Information Processing > Folding, sorting and degradation

The protein export is the active transport of proteins from the cytoplasm to the exterior of the cell, or to the periplasmic compartment in Gram-negative bacteria. The sec dependent pathway is the general protein export system that transports newly synthesized proteins into or across the cell membrane. The translocation channel is formed from a conserved trimeric membrane protein complex, called the Sec61/SecY complex. The twin-arginine translocation (Tat) pathway is another protein transport system that transports folded proteins in bacteria, archaea, and chloroplasts. Many Tat systems comprise three functionally different membrane proteins, TatA, TatB, and TatC, but TatA and TatE seem to have overlapping functions, with TatA having by far the more important role.

Genes:
* secA (NCTC3166_01609): preprotein translocase subunit SecA [K03070; EC 7.4.2.8]
* secA2 (NCTC3166_01800): preprotein translocase subunit SecA [K03070; EC 7.4.2.8]
* secE (NCTC3166_01867): preprotein translocase subunit SecE [K03073]
* secG (NCTC3166_01441): preprotein translocase subunit SecG [K03075]
* secY_1 (NCTC3166_00151): preprotein translocase subunit SecY [K03076]
* secY_2 (NCTC3166_01804): preprotein translocase subunit SecY [K03076]
* lepB (NCTC3166_00786): signal peptidase I LepB [K03100; EC 3.4.21.89]
* spi (NCTC3166_01731): signal peptidase I [K03100; EC 3.4.21.89]
* lspA (NCTC3166_00900): signal peptidase II [K03101; EC 3.4.23.36]
* ffh (NCTC3166_01056): signal recognition particle protein [K03106; EC 3.6.5.4]
* ftsY (NCTC3166_01410): fused signal recognition particle receptor [K03110]
* tatA (NCTC3166_01085): sec-independent protein translocase protein TatA [K03116]
* tatC (NCTC3166_01086): sec-independent protein translocase protein TatC [K03118]
* yajC (NCTC3166_00349): preprotein translocase subunit YajC [K03210]
* misCB (NCTC3166_01534): YidC/Oxa1 family membrane protein insertase [K03217]
* spoJ (NCTC3166_01791): YidC/Oxa1 family membrane protein insertase [K03217]
